# Protein modification > targeting peptide maturation > endomembrane system > site-1 protease (S1P)

Organism: Medicago truncatula
Source: MapMan bin assignment (PLAZA 5.0)

Genes assigned to this bin (2):
- Medtr6g086780
- Medtr6g087520

Identifier: 18.11.1.2
Parent bin: Protein modification > targeting peptide maturation > endomembrane system
